L-methionine biosynthesis via salvage pathway in Calocera cornea HHB12733

Class: Amino-acid biosynthesis. Proteins placed by automatic annotation (unreviewed entries).

Sub-pathway: S-methyl-5-thio-alpha-D-ribose 1-phosphate from S-methyl-5'-thioadenosine (phosphorylase route)
Step 1 of 1: S-methyl-5'-thioadenosine phosphorylase (EC 2.4.2.28). Genes: CALCODRAFT_503649 (A0A165CT07)
  S-methyl-5'-thioadenosine + phosphate = 5-(methylsulfanyl)-alpha-D-ribose 1-phosphate + adenine [RHEA:11852]

Sub-pathway: L-methionine from S-methyl-5-thio-alpha-D-ribose 1-phosphate
Step 1 of 6: S-methyl-5-thioribose-1-phosphate isomerase (EC 5.3.1.23). Genes: MRI1 (CALCODRAFT_490647, A0A165JNB8)
  5-(methylsulfanyl)-alpha-D-ribose 1-phosphate = 5-(methylsulfanyl)-D-ribulose 1-phosphate [RHEA:19989]
Step 5 of 6: acireductone dioxygenase (Ni(2+)-requiring) (EC 1.13.11.53); acireductone dioxygenase (Fe(2+)-requiring) (EC 1.13.11.54). Genes: ADI1 (CALCODRAFT_431538, A0A165HAM7)
  1,2-dihydroxy-5-(methylsulfanyl)pent-1-en-3-one + O2 = 3-(methylsulfanyl)propanoate + CO + formate + 2 H(+) [RHEA:14161]
  1,2-dihydroxy-5-(methylsulfanyl)pent-1-en-3-one + O2 = 4-methylsulfanyl-2-oxobutanoate + formate + 2 H(+) [RHEA:24504]
